Organism: Cordyceps fumosorosea ARSEF 2679. Proteins placed by automatic annotation (unreviewed entries).

Sub-pathway: CTP from cytidine
Step 1 of 3: uridine/cytidine kinase (EC 2.7.1.48). Genes: ISF_07052 (A0A167QNX1)
  cytidine + ATP = CMP + ADP + H(+) [RHEA:24674]
  uridine + ATP = UMP + ADP + H(+) [RHEA:16825]

Pathway: CTP biosynthesis via salvage pathway (pyrimidine metabolism) in Cordyceps fumosorosea ARSEF 2679.
